Glycine cleavage in Halocella SP3-1

Genome GCF_003953885.1 (Clostridia); 5 of 5 orthologous groups present.

- GcvP1, Glycine cleavage system protein P (pyridoxal-binding), N-terminal domain (COG0403; EC 1.4.4.2): D7D81_RS02625 (WP_125987059.1, 448 aa)
- GcvP2, Glycine cleavage system protein P (pyridoxal-binding), C-terminal domain (COG1003; EC 1.4.4.2): D7D81_RS02620 (WP_125987057.1, 478 aa)
- GcvT, Glycine cleavage system protein T (aminomethyltransferase) (COG0404; EC 2.1.2.10): D7D81_RS02635 (WP_125987063.1, 356 aa)
- GcvH, Glycine cleavage system protein H (lipoate-binding) (COG0509): D7D81_RS02630 (WP_125987061.1, 128 aa)
- Lpd, Dihydrolipoyl dehydrogenase (COG1249; EC 1.8.1.4): D7D81_RS14935 (WP_125990849.1, 570 aa), D7D81_RS17430 (WP_125991300.1, 654 aa)
